Vesicle trafficking > post-Golgi trafficking > vesicle tethering > HOPS/CORVET tethering complexes > component VPS11
Zoysia japonica ssp. nagirizaki, MapMan bin assignment (PLAZA 5.0)

Identifier: 22.3.4.9.1
Parent bin: Vesicle trafficking > post-Golgi trafficking > vesicle tethering > HOPS/CORVET tethering complexes

Genes assigned to this bin (1):
- Zjn_sc00006.1.g05430.1.sm.mkhc
